Organism: Oryza meridionalis
Source: PlantRegMap (part 2 of 4)
Method: promoter scan with the factor's binding motif, no further support

Genes with the motif in their promoter, continued:
OMERI05G01740, OMERI01G42000, OMERI10G06110, OMERI04G21160, OMERI05G13050, OMERI01G24700, OMERI03G13480, OMERI03G27480, OMERI10G03290, OMERI01G25850, OMERI01G05430, OMERI12G10050, OMERI04G03460, OMERI07G12400, OMERI12G08270, OMERI05G06970, OMERI06G01950, OMERI08G17060, OMERI02G10650, OMERI04G22170, OMERI02G12670, OMERI02G15090, OMERI02G22030, OMERI07G02250, OMERI05G06340,
OMERI04G02830, OMERI06G15910, OMERI06G22420, OMERI03G23220, OMERI12G07550, OMERI09G13750, OMERI09G11040, OMERI07G21180, OMERI03G21190, OMERI06G25730, OMERI01G19150, OMERI05G03750, OMERI03G01160, OMERI01G17890, OMERI09G08790, OMERI12G06390, OMERI05G22980, OMERI05G16200, OMERI10G09590, OMERI05G05920, OMERI01G13960, OMERI05G18380, OMERI02G27000, OMERI11G14810, OMERI11G00500,
OMERI02G20640, OMERI03G19470, OMERI02G36060, OMERI09G02580, OMERI01G16520, OMERI03G34320, OMERI03G12200, OMERI11G16370, OMERI08G01440, OMERI01G09040, OMERI07G13990, OMERI11G03860, OMERI03G14910, OMERI11G17970, OMERI04G21410, OMERI04G01390, OMERI01G35320, OMERI05G19820, OMERI12G06990, OMERI04G14150, OMERI01G42260, OMERI01G10350, OMERI06G14980, OMERI03G07150, OMERI06G23780,
OMERI12G13550, OMERI12G04610, OMERI02G02430, OMERI04G10620, OMERI03G02960, OMERI07G05990, OMERI02G31060, OMERI09G11190, OMERI01G15840, OMERI07G02870, OMERI01G31850, OMERI11G16880, OMERI02G32860, OMERI11G08600, OMERI11G09670, OMERI02G00090, OMERI05G11940, OMERI08G08670, OMERI03G34740, NCRNA_7048, OMERI08G10150, OMERI06G11210, OMERI07G02910, OMERI03G13270, OMERI09G03700,
OMERI05G03080, OMERI05G00380, OMERI11G00410, OMERI03G24860, OMERI01G18350, OMERI09G04330, OMERI09G12850, OMERI02G01260, OMERI11G07200, OMERI06G02150, OMERI01G12310, OMERI06G03570, OMERI06G15640, OMERI08G00830, OMERI07G03090, OMERI09G13630, OMERI04G00290, OMERI02G28100, OMERI02G30700, OMERI02G16860, OMERI10G02960, OMERI07G11300, OMERI04G01170, OMERI02G29480, OMERI07G00950,
OMERI11G16530, OMERI12G04360, OMERI12G11510, OMERI02G21920, OMERI03G15580, OMERI09G04850, OMERI11G12400, OMERI04G12470, OMERI11G07920, OMERI06G07060, OMERI04G20270, OMERI05G15350, OMERI10G05190, OMERI07G18590, OMERI05G19350, OMERI03G11340, OMERI09G09930, OMERI07G10070, OMERI01G39320, OMERI07G16520, OMERI01G39270, OMERI06G07620, OMERI05G08520, NCRNA_330, OMERI10G13380,
OMERI07G19970, NCRNA_2013, OMERI08G00360, OMERI02G13020, OMERI02G19250, OMERI08G16600, OMERI06G18270, OMERI03G10450, OMERI02G29670, OMERI03G02040, NCRNA_540, OMERI01G37830, OMERI10G14250, OMERI06G04870, OMERI02G04920, OMERI05G05440, OMERI01G37620, OMERI05G09200, OMERI03G36630, OMERI07G07210, OMERI08G07620, OMERI04G08840, OMERI04G20520, OMERI04G01420, OMERI03G23870,
OMERI05G14480, OMERI01G11330, OMERI04G15060, OMERI07G15020, OMERI05G11400, OMERI09G13560, OMERI09G13660, OMERI03G09020, OMERI05G20490, OMERI02G19620, OMERI04G02250, OMERI03G21570, TRNA_256, OMERI09G06620, OMERI09G08800, OMERI07G10520, OMERI01G23310, OMERI12G04550, OMERI07G03720, OMERI01G06990, OMERI08G05840, OMERI09G03120, OMERI02G21180, NCRNA_1289, OMERI11G18750,
OMERI10G12330, OMERI01G09870, OMERI09G00380, TRNA_145, OMERI05G21880, OMERI01G35020, OMERI01G17860, OMERI03G27340, OMERI03G35430, OMERI07G21540, OMERI02G07720, OMERI01G09700, NCRNA_7147, OMERI08G15850, OMERI08G03390, OMERI01G06960, OMERI02G30880, OMERI07G09770, OMERI01G14420, OMERI10G02150, OMERI12G10940, OMERI11G10490, OMERI05G11210, NCRNA_1642, OMERI10G04540,
OMERI09G08680, OMERI03G15140, OMERI06G20480, OMERI09G10380, OMERI09G12470, OMERI03G17850, OMERI04G21680, OMERI11G04540, OMERI05G13230, OMERI08G05700, OMERI05G12830, OMERI07G05300, OMERI03G27390, OMERI03G15750, OMERI03G19270, OMERI11G02080, OMERI06G26400, OMERI03G18100, OMERI06G27430, OMERI01G11960, OMERI06G18890, OMERI02G24450, OMERI11G11020, OMERI02G06290, OMERI05G10030,
OMERI10G11670, OMERI03G15540, OMERI01G39900, OMERI07G15530, OMERI05G15820, OMERI03G31600, OMERI06G10050, OMERI03G35940, OMERI05G06540, OMERI10G15290, OMERI04G02330, OMERI01G35760, OMERI03G28600, OMERI12G01580, OMERI06G17750, OMERI09G08830, OMERI04G13910, OMERI01G06870, OMERI09G03190, OMERI01G13360, OMERI02G16720, OMERI02G33090, OMERI07G18870, OMERI08G07440, OMERI03G25580,
OMERI03G17030, OMERI02G22170, OMERI07G09080, OMERI07G16080, OMERI01G06080, OMERI05G09920, OMERI10G09150, OMERI07G09960, OMERI02G31300, OMERI02G18120, OMERI09G13120, OMERI04G06190, OMERI05G10920, OMERI04G09750, OMERI01G32730, TRNA_249, OMERI09G03590, OMERI11G00280, OMERI11G08440, OMERI01G08450, OMERI02G04150, OMERI07G02980, OMERI07G04470, OMERI11G09220, OMERI07G06240,
OMERI04G02450, OMERI01G03610, OMERI06G27380, OMERI11G11490, OMERI06G22100, OMERI05G10220, OMERI03G30180, OMERI04G24810, OMERI07G13850, OMERI07G12580, OMERI03G23860, OMERI06G01650, OMERI12G10520, OMERI07G16770, OMERI01G22910, OMERI08G02380, OMERI06G15790, OMERI11G03110, OMERI02G19130, OMERI06G28150, OMERI09G08330, OMERI09G07180, OMERI06G04430, OMERI07G21730, OMERI01G32370,
OMERI05G00330, OMERI04G03180, OMERI06G06490, OMERI10G12090, OMERI01G22130, OMERI09G02770, OMERI02G20550, OMERI12G03930, OMERI06G13030, OMERI02G00650, OMERI02G31530, OMERI10G15140, OMERI09G10150, OMERI11G15910, OMERI01G10290, OMERI06G01940, OMERI04G08110, OMERI02G28070, OMERI05G01510, OMERI02G27140, OMERI11G10590, OMERI07G04550, OMERI04G11040, OMERI02G15870, OMERI01G31220,
OMERI01G27920, NCRNA_453, OMERI03G04320, OMERI01G26900, OMERI11G15330, OMERI07G12150, TRNA_403, OMERI09G06490, OMERI01G32410, OMERI04G03490, OMERI03G35010, OMERI01G22610, OMERI02G25220, OMERI03G12890, OMERI06G27690, OMERI06G20340, OMERI01G06390, OMERI06G21210, OMERI08G12940, OMERI07G09980, OMERI02G13880, OMERI02G30830, OMERI04G05220, OMERI07G11950, OMERI11G19380,
OMERI08G07200, OMERI01G41280, OMERI07G11770, OMERI08G11080, OMERI06G25360, OMERI04G13530, OMERI01G30820, OMERI06G26470, OMERI01G16630, OMERI12G14610, OMERI11G09100, OMERI03G27860, OMERI05G10960, OMERI01G29460, OMERI10G05440, OMERI11G08750, OMERI11G03410, OMERI06G22970, OMERI10G00610, OMERI01G42440, OMERI07G01880, OMERI02G31210, OMERI05G22240, OMERI07G13360, OMERI06G16960,
OMERI10G10950, OMERI08G00870, OMERI04G12650, OMERI03G34050, OMERI05G19360, OMERI03G33010, NRAMP5, OMERI10G14110, OMERI05G09540, OMERI01G11730, OMERI07G22980, OMERI07G19790, OMERI02G08620, OMERI11G05100, OMERI04G07080, OMERI08G01490, OMERI09G03140, OMERI03G31430, OMERI09G13080, OMERI05G16180, OMERI01G06550, OMERI01G42320, NCRNA_392, OMERI08G16780, OMERI05G13410,
NCRNA_323, OMERI03G15160, OMERI06G15360, NCRNA_1301, OMERI03G25040, OMERI11G07130, OMERI01G15620, OMERI10G08430, OMERI08G15470, OMERI02G17710, OMERI10G11570, OMERI05G05820, OMERI04G23320, OMERI12G06810, OMERI12G04710, OMERI03G01330, OMERI04G14250, OMERI11G19460, OMERI07G03330, OMERI08G08230, OMERI06G12120, OMERI12G10270, OMERI10G15270, OMERI04G25250, OMERI09G13030,
OMERI02G24360, OMERI11G00100, OMERI02G35810, OMERI02G28440, OMERI10G06680, OMERI11G12590, OMERI11G06550, OMERI06G23010, OMERI10G12310, OMERI03G15840, OMERI04G21210, OMERI04G04950, OMERI01G23510, OMERI06G15920, OMERI08G15490, OMERI01G41880, OMERI01G09180, OMERI01G37330, OMERI08G13300, OMERI03G26980, OMERI01G35130, OMERI12G09800, OMERI01G01890, OMERI02G08790, NCRNA_1244,
OMERI07G23420, OMERI08G05190, OMERI03G23130, OMERI06G08770, OMERI08G07500, OMERI12G07320, OMERI11G00790, OMERI09G13410, OMERI09G04600, OMERI07G14150, OMERI08G11150, OMERI02G12160, OMERI01G31080, OMERI04G09860, OMERI07G04730, OMERI05G06880, OMERI04G15130, OMERI07G10930, OMERI08G15940, OMERI02G13350, OMERI02G17610, OMERI02G06900, OMERI08G06090, OMERI01G04540, OMERI09G12380,
OMERI06G09480, OMERI07G06630, OMERI10G15160, OMERI05G03150, OMERI02G35150, OMERI04G20930, OMERI08G18210, OMERI06G27350, OMERI01G27210, OMERI07G07860, OMERI01G29480, OMERI03G28660, OMERI01G13450, OMERI06G00420, OMERI03G14950, OMERI01G06330, OMERI04G23230, OMERI01G03510, OMERI01G05790, OMERI05G04040, OMERI11G14680, OMERI07G17110, OMERI04G20170, OMERI03G03550, OMERI11G04920,
OMERI07G02420, OMERI02G17650, OMERI06G13770, OMERI10G05740, OMERI06G27960, OMERI04G05260, NCRNA_377, OMERI04G22390, OMERI01G35730, OMERI04G18630, OMERI01G02080, OMERI04G06910, OMERI03G26290, OMERI01G06200, OMERI07G22040, OMERI09G12670, OMERI03G18580, OMERI03G04900, OMERI05G21110, OMERI05G15930, OMERI02G35800, OMERI05G07920, OMERI04G02090, NCRNA_1084, OMERI01G32180,
OMERI05G21970, OMERI07G21580, OMERI01G09410, OMERI03G36680, OMERI12G07120, OMERI03G07810, OMERI03G19310, OMERI09G02020, OMERI03G15800, OMERI05G05390, OMERI02G32970, OMERI02G11750, TRNA_165, OMERI03G05460, OMERI03G31920, OMERI03G29480, OMERI07G04490, OMERI07G22090, OMERI03G26790, OMERI02G14460, OMERI12G00560, OMERI02G22210, OMERI11G13140, OMERI01G02070, NCRNA_860,
OMERI08G14010, OMERI03G28980, OMERI03G29090, OMERI01G07530, OMERI01G41370, OMERI02G21720, OMERI01G42450, OMERI08G17830, OMERI12G04260, OMERI01G28010, OMERI03G01570, OMERI12G01550, OMERI11G08970, OMERI05G21790, TRNA_224, OMERI04G19270, OMERI08G12310, OMERI02G28980, OMERI12G10950, OMERI01G32360, NCRNA_918, NCRNA_1061, OMERI06G22720, OMERI02G26400, OMERI05G23170,
OMERI02G06250, OMERI10G05550, OMERI07G21950, OMERI02G13630, OMERI01G10800, OMERI05G14680, OMERI05G07600, OMERI07G01350, OMERI07G18330, OMERI01G22570, OMERI12G12630, OMERI02G08140, OMERI01G19440, OMERI03G24060, OMERI01G22800, OMERI02G06520, OMERI08G05520, OMERI03G12100, OMERI02G07410, OMERI07G15900, OMERI03G35240, OMERI11G15660, OMERI05G00520, OMERI04G19680, OMERI02G16470,
OMERI10G03810, OMERI01G34220, OMERI04G20640, OMERI03G14940, OMERI03G02220, OMERI05G19110, OMERI03G14160, OMERI06G25700, OMERI01G31650, OMERI10G05880, OMERI04G11530, OMERI11G16520, OMERI02G23140, OMERI07G09890, OMERI03G09440, OMERI09G04880, OMERI03G32190, OMERI03G26890, OMERI04G22100, OMERI02G21190, OMERI08G18770, OMERI06G00670, OMERI03G21130, OMERI11G01240, OMERI01G27510,
OMERI10G05510, OMERI11G05800, OMERI01G03620, OMERI04G24280, OMERI02G35440, OMERI01G10040, OMERI12G15080, OMERI12G01320, OMERI10G04400, OMERI11G09330, OMERI02G22200, OMERI04G04350, OMERI04G01370, OMERI12G11790, OMERI01G36220, OMERI01G07160, OMERI02G01330, OMERI01G08270, OMERI01G24610, OMERI12G01100, OMERI03G35090, OMERI12G09920, OMERI04G22200, OMERI11G03360, OMERI03G27750,
OMERI06G18880, OMERI04G19950, OMERI08G05420, OMERI07G04820, OMERI11G09270, OMERI05G03370, OMERI01G21500, OMERI07G21210, OMERI04G09130, OMERI05G00340, NCRNA_1401, OMERI02G15020, OMERI10G04780, OMERI04G14740, OMERI06G20310, OMERI10G02910, OMERI10G12300, OMERI08G02850, OMERI12G03970, OMERI03G14280, OMERI05G02180, OMERI05G04500, OMERI05G02630, OMERI05G14750, OMERI08G04030,
OMERI05G05060, OMERI09G03640, OMERI01G09440, OMERI04G08800, OMERI07G03650, OMERI08G09150, OMERI07G20570, OMERI05G11660, OMERI03G22420, OMERI05G22710, OMERI09G05660, OMERI09G10340, TRNA_360, OMERI06G23520, OMERI08G03930, OMERI01G16360, OMERI07G04780, OMERI06G09680, OMERI03G21520, OMERI11G17610, OMERI12G00180, OMERI01G33230, OMERI02G21230, OMERI02G13520, OMERI01G11840,
OMERI10G08100, OMERI10G02030, OMERI09G08780, OMERI08G13420, OMERI02G29920, OMERI07G21070, OMERI02G10470, OMERI04G10360, OMERI09G04830, OMERI07G16410, OMERI02G20310, OMERI07G13840, OMERI03G33110, OMERI01G31180, OMERI01G39350, OMERI06G22800, OMERI08G05240, OMERI04G15530, OMERI02G26590, OMERI02G33990, OMERI06G01890, OMERI08G11550, OMERI05G14540, OMERI09G05480, OMERI08G10810,
OMERI06G26320, OMERI11G01050, OMERI08G08620, OMERI11G12150, OMERI08G04890, OMERI06G03970, OMERI08G05130, OMERI12G12720, OMERI02G36200, OMERI08G00890, OMERI03G11880, OMERI04G23650, OMERI06G04480, OMERI10G05640, OMERI02G10640, OMERI12G13710, OMERI03G00200, OMERI02G03290, OMERI03G35620, OMERI02G11020, OMERI03G01740, OMERI01G24940, OMERI09G02000, OMERI05G08300, OMERI01G20430,
OMERI10G08450, OMERI09G00510, OMERI08G13410, OMERI09G02640, OMERI02G25190, OMERI12G01790, OMERI02G26970, OMERI05G14930, OMERI04G19330, OMERI07G17950, OMERI04G06070, OMERI08G10220, OMERI11G01580, OMERI01G06900, OMERI09G01080, OMERI11G06150, OMERI10G00140, OMERI03G13510, OMERI02G08190, OMERI03G10590, OMERI02G09680, OMERI06G13970, OMERI05G20170, OMERI07G01180, OMERI04G12350,
OMERI04G21180, OMERI01G15290, OMERI08G07060, NCRNA_7037, OMERI07G00060, OMERI11G04640, OMERI05G05670, OMERI04G09540, OMERI05G09610, OMERI02G22950, OMERI06G16550, OMERI01G04100, OMERI11G00160, OMERI05G02330, OMERI01G24360, OMERI07G04250, OMERI08G15560, OMERI03G03620, OMERI06G17850, OMERI09G01630, OMERI02G26640, OMERI01G29350, OMERI08G12690, OMERI10G12590, OMERI03G36720,
OMERI10G08040, OMERI11G13160, OMERI10G04280, OMERI07G15600, TRNA_56, OMERI08G07030, OMERI04G24630, OMERI11G05740, OMERI07G04400, OMERI08G04340, OMERI04G21990, OMERI07G09660, OMERI06G11970, OMERI01G06060, OMERI07G02720, OMERI03G11460, OMERI03G06860, OMERI04G16090, OMERI06G26180, OMERI06G17720, OMERI06G13780, OMERI12G01740, NCRNA_1082, OMERI08G06120, OMERI04G17480,
OMERI02G10280, OMERI03G35020, OMERI12G10100, OMERI06G23640, OMERI02G10490, OMERI03G00440, OMERI02G13540, OMERI02G13910, OMERI04G24320, OMERI01G08910, OMERI03G30750, OMERI04G04640, OMERI09G04670, OMERI01G24930, NCRNA_7193, OMERI11G12060, OMERI11G17250, OMERI07G20390, NCRNA_1279, OMERI03G29260, OMERI03G14190, OMERI01G33460, OMERI11G00910, OMERI04G05310, OMERI04G09230,
OMERI10G10200, OMERI07G06690, OMERI05G06460, OMERI04G23760, OMERI01G13200, OMERI01G19650, OMERI05G14860, OMERI08G17180, OMERI03G14370, OMERI04G04240, OMERI03G30080, OMERI01G11850, OMERI10G03500, OMERI08G12260, OMERI09G04050, OMERI06G21500, OMERI07G01890, NCRNA_2065, OMERI10G07200, OMERI08G01010, OMERI06G03900, OMERI05G06080, OMERI06G15720, OMERI07G04880, OMERI06G25050,
OMERI03G27180, OMERI02G19450, NCRNA_438, OMERI07G16440, OMERI06G10400, OMERI06G10340, OMERI11G13910, OMERI01G41510, OMERI01G03650, OMERI08G13980, OMERI10G12110, OMERI08G06600, OMERI01G08710, OMERI04G13580, OMERI05G14920, OMERI07G17100, OMERI03G22980, OMERI02G36030, OMERI07G06050, OMERI04G14210, OMERI11G12820, OMERI07G13620, OMERI08G12660, OMERI12G07400, OMERI08G14280,
OMERI02G13160, OMERI05G23070, OMERI04G18060, OMERI03G11540, OMERI10G07060, OMERI02G18350, OMERI02G22330, OMERI01G17760, OMERI06G09910, OMERI02G02710, OMERI04G25600, OMERI03G12370, OMERI03G28670, OMERI03G23420, OMERI06G00170, OMERI07G16350, OMERI05G12650, OMERI06G24590, MLO, OMERI04G24470, TRNA_541, OMERI02G08550, OMERI06G03800, OMERI11G09590, OMERI02G08360,
OMERI05G11860, OMERI03G25050, OMERI05G09470, OMERI03G32250, OMERI10G00100, OMERI05G05250, OMERI01G29090, OMERI06G15480, OMERI02G34850, OMERI01G39830, OMERI03G16260, OMERI02G24510, OMERI01G31440, OMERI02G01490, OMERI02G35300, OMERI01G23800, OMERI03G15740, OMERI03G37440, OMERI01G39020, OMERI08G15370, OMERI04G17620, OMERI09G04410, OMERI11G14770, OMERI02G25900, OMERI03G24110,
OMERI03G38050, OMERI08G15360, OMERI07G09730, TRNA_337, OMERI11G07320, OMERI11G00270, OMERI02G22310, OMERI06G06730, OMERI02G33360, OMERI02G15440, OMERI06G24370, NCRNA_6823, NCRNA_6756, OMERI02G31170, OMERI04G06930, OMERI03G01860, OMERI02G34810, OMERI08G14380, OMERI01G28390, OMERI03G37130, OMERI08G10590, OMERI11G07990, NCRNA_108, OMERI05G01980, OMERI03G04710,
OMERI07G17820, OMERI02G10250, OMERI07G23380, OMERI03G31660, OMERI06G14410, OMERI01G35980, OMERI04G15180, OMERI01G20130, TRNA_19, OMERI05G05260, OMERI10G06310, OMERI04G15930, OMERI06G16560, OMERI02G07110, OMERI01G34290, OMERI11G00570, OMERI03G37830, OMERI07G23150, OMERI11G12380, OMERI04G17690, NCRNA_931, OMERI08G01800, OMERI06G07300, OMERI01G23630, OMERI03G27970,
OMERI08G17540, OMERI07G17760, OMERI05G20980, OMERI03G26720, OMERI06G18780, OMERI03G19910, OMERI02G07900, OMERI09G01200, OMERI04G13220, OMERI06G18280, OMERI09G08910, OMERI01G18160, OMERI07G11280, OMERI03G00300, OMERI04G09360, OMERI10G03060, OMERI01G02860, OMERI11G14720, OMERI03G01690, OMERI07G16040, OMERI06G12170, OMERI11G08170, OMERI07G06320, OMERI03G08630, OMERI02G08970,
OMERI01G40540, OMERI04G12330, OMERI06G08160, OMERI01G07920, OMERI07G02530, OMERI03G06960, OMERI01G05010, OMERI03G37790, NCRNA_6846, OMERI12G04120, OMERI04G17660, OMERI09G14210, OMERI08G11780, OMERI03G21580, OMERI02G23180, OMERI08G18370, NCRNA_665, OMERI01G17070, OMERI06G00770, OMERI09G11530, TRNA_405, OMERI05G14400, OMERI09G08740, OMERI02G34670, OMERI02G06680,
OMERI02G35420, OMERI02G18710, OMERI04G09090, OMERI05G06220, OMERI10G01830, OMERI07G11160, OMERI01G17420, OMERI11G07060, OMERI11G09080, OMERI12G11900, OMERI05G22570, OMERI08G12730, OMERI09G13290, OMERI10G06390, OMERI11G08510, OMERI05G20810, NCRNA_342, OMERI05G23540, OMERI05G03840, OMERI12G10060, OMERI12G04630, OMERI11G02480, OMERI09G02530, OMERI06G26650, OMERI11G07250,
OMERI01G08030, OMERI12G14330, OMERI05G04280, OMERI03G17830, NCRNA_6844, OMERI09G03000, OMERI02G17210, OMERI05G06950, OMERI01G13590, OMERI05G03230, OMERI11G11900, OMERI06G00150, OMERI08G00020, OMERI01G37220, NCRNA_868, OMERI10G12340, OMERI10G11110, OMERI03G12650, OMERI04G00810, OMERI04G20580, OMERI03G16250, OMERI12G03960, OMERI01G08310, OMERI09G07970, OMERI01G01910,
OMERI01G41870, OMERI09G11650, OMERI03G36650, OMERI01G34210, OMERI06G03680, OMERI01G28990, OMERI12G02350, OMERI03G15880, OMERI07G05630, OMERI01G00820, OMERI01G30270, OMERI01G13950, OMERI06G15040, OMERI09G04550, OMERI02G10950, OMERI02G26380, OMERI01G26390, OMERI04G02350, OMERI02G23590, NCRNA_1694, OMERI03G16120, OMERI06G04840, OMERI03G10970, OMERI01G31890, OMERI03G01240,
OMERI10G01480, OMERI06G02590, OMERI07G02600, OMERI04G24690, OMERI06G18830, OMERI06G12370, OMERI09G02180, OMERI10G03610, OMERI08G13830, OMERI04G07390, OMERI05G08510, OMERI01G30560, OMERI05G11350, OMERI07G06540, OMERI03G34420, OMERI02G29530, OMERI08G04590, OMERI08G12560, OMERI06G05970, OMERI01G39000, OMERI02G01360, OMERI02G16500, OMERI10G02550, OMERI11G09480, OMERI05G06990,
OMERI01G04980, OMERI02G00450, OMERI03G24610, OMERI12G09290, OMERI03G35170, OMERI04G25300, OMERI04G13100, OMERI11G07090, OMERI11G15710, OMERI03G08320, OMERI05G18570, OMERI02G20430, OMERI09G12190, OMERI05G18500, OMERI06G03810, OMERI11G10830, OMERI11G12930, OMERI05G01730, OMERI03G06590, OMERI08G14190, OMERI03G00690, OMERI01G41040, OMERI04G06460, OMERI03G21000, OMERI01G27200,
OMERI01G41180, OMERI11G11180, OMERI04G01300, OMERI12G12950, OMERI05G00660, OMERI06G16600, OMERI07G21310, OMERI07G04560, OMERI04G07460, OMERI11G12520, OMERI03G05860, OMERI07G16200, OMERI03G01750, OMERI09G06230, OMERI02G23330, OMERI05G04710, OMERI12G07660, OMERI01G25870, OMERI01G12470, OMERI01G25170, OMERI02G35340, OMERI03G16380, OMERI06G15710, OMERI01G28890, OMERI03G06850,
OMERI03G13750, OMERI01G21390, OMERI02G12300, OMERI04G03970, OMERI03G06460, OMERI09G02490, OMERI08G01960, OMERI09G14380, OMERI06G25240, OMERI05G05350, OMERI03G13930, OMERI05G21490, OMERI08G05070, OMERI03G32620, OMERI08G01420, OMERI01G02130, OMERI01G00770, OMERI08G01560, OMERI02G25950, OMERI07G22440, OMERI04G09900, OMERI04G03310, OMERI01G38640, OMERI10G11950, OMERI01G25540,
OMERI02G28090, OMERI12G00780, OMERI10G00160, OMERI03G20400, OMERI03G24260, OMERI03G02720, OMERI06G10270, OMERI06G21180, OMERI07G07130, OMERI08G17470, OMERI08G01760, OMERI03G03610, OMERI05G08060, OMERI05G03830, OMERI02G21160, OMERI01G12180, OMERI07G05070, OMERI06G01830, OMERI09G10260, OMERI10G11860, OMERI02G27940, OMERI03G31110, OMERI05G17800, OMERI07G00600, OMERI01G17460,
OMERI12G01690, OMERI11G14820, OMERI07G15650, OMERI01G00380, OMERI02G36320, OMERI06G16240, OMERI09G14610, OMERI06G25620, OMERI03G11680, OMERI01G30020, OMERI01G40970, OMERI01G12640, OMERI05G05400, OMERI10G00150, OMERI05G23490, OMERI08G07870, OMERI01G09640, OMERI11G06500, OMERI02G25200, OMERI05G03510, OMERI05G15260, OMERI06G16280, OMERI04G00520, OMERI02G28480, OMERI04G09100,
OMERI01G18000, OMERI11G03740, OMERI04G23250, OMERI04G13150, OMERI01G39550, OMERI01G27010, OMERI08G03650, OMERI04G02660, OMERI11G04270, OMERI10G06690, OMERI05G19270, OMERI11G17050, OMERI12G05790, OMERI03G26420, OMERI11G12800, OMERI02G17950, OMERI05G11370, OMERI01G06110, OMERI09G09130, OMERI02G16570, OMERI04G01400, OMERI11G16180, OMERI09G06870, OMERI07G04390, OMERI01G02180,
OMERI08G06830, OMERI08G03520, OMERI02G08460, OMERI08G02190, OMERI02G13110, OMERI05G21600, OMERI03G17770, OMERI01G08370, NCRNA_110, OMERI05G22620, OMERI11G18040, OMERI11G07590, OMERI06G09560, OMERI03G08510, OMERI03G21720, OMERI03G17230, OMERI01G10740, OMERI10G06480, OMERI02G06110, OMERI05G14070, OMERI01G20650, OMERI03G00450, OMERI03G05450, TRNA_166, OMERI08G11860,
OMERI04G04750, OMERI01G10880, OMERI02G07780, OMERI02G03490, TRNA_331, OMERI09G07930, OMERI02G20110, OMERI01G23420, OMERI06G09210, OMERI03G37290, OMERI06G02310, OMERI01G11940, OMERI03G12220, OMERI04G23700, OMERI01G32560, OMERI02G08840, OMERI04G19120, OMERI03G01790, OMERI03G32800, OMERI09G04270, OMERI05G05680, OMERI06G17390, OMERI01G07940, OMERI01G35470, OMERI12G10320,
OMERI02G08810, OMERI10G05140, OMERI01G00710, OMERI03G15710, OMERI06G00600, OMERI04G04250, OMERI06G23970, OMERI02G02160, OMERI06G14090, OMERI02G21020, OMERI02G36220, OMERI02G12340, OMERI03G21700, OMERI12G05240, OMERI08G01020, NCRNA_658, OMERI11G07420, OMERI11G17900, OMERI02G06300, OMERI09G02920, OMERI10G13850, OMERI02G03660, OMERI07G02630, OMERI02G31070, OMERI03G05140,
OMERI01G40460, OMERI08G18620, OMERI05G15170, OMERI06G10590, OMERI10G13030, OMERI10G14050, OMERI07G19830, OMERI04G25550, OMERI08G04960, OMERI02G22700, OMERI02G11330, OMERI11G13130, OMERI01G01480, OMERI05G06840, OMERI06G13510, OMERI01G17220, OMERI01G16210, OMERI01G13780, OMERI02G25410, OMERI09G10100, OMERI11G18890, OMERI04G20990, OMERI03G28570, OMERI05G21520, OMERI05G24100,
TRNA_556, OMERI04G02770, OMERI07G17180, OMERI02G19270, OMERI06G00160, OMERI06G19170, OMERI10G08650, OMERI08G00280, OMERI12G10230, OMERI01G35370, OMERI02G03350, OMERI11G14940, OMERI06G20360, OMERI11G14310, OMERI12G14230, OMERI11G12460, OMERI09G03620, OMERI02G31260, OMERI05G00970, OMERI09G00700, OMERI09G08250, OMERI02G20860, OMERI09G12150, OMERI12G00590, OMERI01G02700,
OMERI02G04810, OMERI04G18700, OMERI04G17590, OMERI01G24440, OMERI03G35390, OMERI06G15630, OMERI05G19490, OMERI04G21010, OMERI09G07640, OMERI02G06280, OMERI06G18760, OMERI03G25720, OMERI08G04940, OMERI02G10200, OMERI03G23280, OMERI10G09870, OMERI06G20400, OMERI01G29790, OMERI10G02930, OMERI11G04550, OMERI01G14320, OMERI03G15310, OMERI11G18480, OMERI11G06960, OMERI11G11650,
OMERI03G03540, OMERI03G08310, OMERI02G30760, OMERI07G01660, OMERI02G19350, OMERI02G24840, OMERI03G32640, OMERI02G17190, OMERI01G06140, OMERI01G22630, OMERI06G06100, OMERI02G04050, OMERI11G11080, OMERI02G05590, OMERI01G04960, OMERI02G21140, OMERI11G00240, OMERI01G08630, OMERI03G31720, OMERI07G17620, OMERI05G07810, OMERI04G21130, OMERI04G09440, OMERI06G27790, OMERI03G23740,
OMERI02G02540, OMERI04G19240, OMERI11G01750, OMERI06G12060, OMERI06G10600, OMERI07G14250, OMERI10G11790, OMERI09G05270, OMERI12G07690, OMERI08G05850, OMERI06G13660, OMERI03G00930, OMERI02G36180, OMERI04G07860, OMERI04G09200, OMERI02G09690, OMERI03G24990, OMERI07G20510, OMERI03G34250, OMERI12G11050, OMERI03G25780, OMERI01G38090, OMERI04G15660, OMERI07G08780, OMERI09G14160,
OMERI04G02560, OMERI04G02920, OMERI03G09100, OMERI11G03090, OMERI11G17100, OMERI06G27070, OMERI06G00840, OMERI03G10500, OMERI05G20600, OMERI06G16870, OMERI11G16290, OMERI08G10560, OMERI06G16460, OMERI06G12350, OMERI07G10990, OMERI03G00160, OMERI10G09430, OMERI05G19080, OMERI08G08530, OMERI01G34620, OMERI03G00890, TRNA_172, OMERI01G31340, OMERI04G23590, OMERI01G37510,
OMERI08G13930, OMERI04G13440, OMERI02G17160, OMERI01G03600, OMERI05G16290, OMERI04G06970, OMERI03G03990, OMERI05G11510, OMERI01G21620, OMERI05G09150, OMERI03G13390, OMERI09G11440, OMERI01G16710, OMERI08G06530, OMERI01G08420, OMERI12G15010, OMERI03G30580, OMERI02G09120, OMERI05G17720, OMERI11G08480, OMERI08G14330, OMERI03G36030, OMERI07G15540, OMERI08G00920, NCRNA_1100,
OMERI01G38880, OMERI10G07710, OMERI05G13380, OMERI02G08900, NCRNA_1984, OMERI04G12800, OMERI02G23650, OMERI03G37400, OMERI07G00870, OMERI09G12780, OMERI11G11130, OMERI04G18830, OMERI05G18390, OMERI02G20800, OMERI02G30390, OMERI06G20820, OMERI11G10700, OMERI09G04060, OMERI12G08550, OMERI06G21660, OMERI05G07650, OMERI02G31990, OMERI01G27550, OMERI04G25310, OMERI11G09420,
OMERI01G42090, OMERI02G21060, OMERI01G08640, OMERI01G38380, OMERI03G21900, OMERI11G12730, OMERI06G21940, OMERI11G11170, OMERI03G33450, OMERI08G07020, OMERI12G05290, OMERI02G33340, OMERI01G15600, NCRNA_479, OMERI03G06820, OMERI01G22680, OMERI01G16600, OMERI03G13180, TRNA_212, OMERI02G33180, OMERI03G27150, OMERI01G05860, OMERI12G12590, OMERI02G11960, OMERI11G03400,
NCRNA_6943, OMERI11G11050, OMERI12G00370, OMERI10G14480, OMERI06G21470, OMERI06G04120, OMERI06G12610, OMERI03G31960, OMERI03G29690, OMERI07G18340, OMERI01G40990, OMERI01G14410, OMERI02G01460, OMERI02G15160, OMERI01G34450, OMERI08G16930, OMERI11G03030, OMERI06G01120, OMERI01G12800, OMERI06G24860, OMERI06G10030, OMERI09G09210, OMERI11G02940, OMERI02G33890, OMERI02G23350,
OMERI01G04950, OMERI07G10790, OMERI01G26360, OMERI06G13250, OMERI06G17700, OMERI08G00210, OMERI04G22810, OMERI07G12190, OMERI06G20490, OMERI04G13720, OMERI10G11300, OMERI05G11870, OMERI02G10190, OMERI03G27910, OMERI01G34630, OMERI07G01600, OMERI06G23950, OMERI08G05510, OMERI08G08540, OMERI02G07440, OMERI01G16970, OMERI04G12660, OMERI03G23340, OMERI09G00530, OMERI03G18960,
OMERI11G17880, OMERI06G03200, OMERI07G18960, OMERI01G41560, OMERI09G07380, OMERI12G02520, OMERI05G00750, OMERI06G11690, OMERI12G00640, OMERI03G04500, OMERI02G00960, OMERI05G00080, OMERI03G37840, OMERI03G35580, NCRNA_979, OMERI11G09930, OMERI02G32530, OMERI03G28200, NCRNA_244, OMERI04G12450, OMERI02G29100, OMERI11G02910, OMERI03G23910, OMERI07G23120, OMERI07G14420,
OMERI07G09780, OMERI01G05690, NCRNA_1229, OMERI03G24180, NCRNA_99, OMERI03G22680, OMERI05G03010, OMERI01G05170, OMERI06G00010, OMERI02G05810, OMERI06G27410, OMERI07G04290, OMERI01G19040, OMERI06G15240, OMERI03G26760, OMERI01G35890, NCRNA_398, OMERI04G00580, OMERI02G08320, OMERI01G17260, OMERI02G15140, OMERI01G29330, OMERI11G05760, OMERI02G05400, OMERI01G28540,
OMERI03G28870, OMERI03G34100, OMERI11G08110, OMERI12G12310, OMERI02G30490, OMERI03G16010, OMERI03G02600, OMERI06G18800, OMERI01G31870, OMERI03G08090, OMERI03G04740, OMERI02G23990, OMERI08G02080, OMERI03G29100, OMERI06G26290, OMERI03G04270, OMERI01G08440, OMERI07G11200, OMERI04G12230, OMERI02G32650, NCRNA_1071, OMERI03G20850, OMERI06G14480, OMERI05G07320, OMERI01G25720,
OMERI02G18720, OMERI08G06010, OMERI04G03950, OMERI12G10960, OMERI03G32570, TRNA_373, NCRNA_505, OMERI02G32680, OMERI11G07180, OMERI02G14060, OMERI07G23220, OMERI10G14950, OMERI01G39410, OMERI01G18330, OMERI10G15180, OMERI05G09630, OMERI04G18870, OMERI02G10910, OMERI05G23780, OMERI01G16290, OMERI01G18900, OMERI09G06750, OMERI03G24250, OMERI04G06020, OMERI05G05580,
OMERI11G16330, OMERI05G14620, OMERI01G18030, OMERI03G34370, OMERI11G13250, OMERI01G08660, OMERI03G20810, OMERI11G18880, OMERI04G22000, OMERI03G15120, OMERI11G14490, OMERI06G17560, OMERI02G24860, OMERI03G34120, OMERI11G05560, OMERI03G34700, OMERI02G29270, OMERI11G12970, OMERI06G17420, NCRNA_347, OMERI06G26130, OMERI04G04160, OMERI12G00410, OMERI07G12540, OMERI08G07390,
OMERI10G07290, NCRNA_533, OMERI11G08980, OMERI07G05310, OMERI11G14210, OMERI06G21220, OMERI06G28210, OMERI05G16570, OMERI11G14150, OMERI12G00500, OMERI06G03160, OMERI02G01890, OMERI06G12460, NCRNA_517, OMERI07G04060, OMERI12G01150, OMERI06G21690, OMERI02G27030, OMERI08G11620, OMERI11G18360, OMERI03G32310, OMERI12G04870, OMERI03G14510, OMERI02G28360, OMERI04G00790,
OMERI11G05730, OMERI07G20880, OMERI02G23370, OMERI02G35250, OMERI02G34490, OMERI01G09930, OMERI08G15320, TRNA_158, OMERI03G30860, OMERI12G05520, OMERI11G03450, OMERI02G11350, OMERI11G14350, OMERI09G02250, OMERI06G05040, OMERI11G18960, OMERI02G13660, OMERI11G00780, OMERI04G07500, OMERI03G06630, OMERI06G05090, OMERI03G34550, OMERI01G12790, OMERI12G13480, OMERI09G00290

Regulon: OMERI10G00690 targets
